L-arginine biosynthesis in Methanobrevibacter woesei

Class: Amino-acid biosynthesis. Proteins placed by automatic annotation (unreviewed entries).

Sub-pathway: L-ornithine and N-acetyl-L-glutamate from L-glutamate and N(2)-acetyl-L-ornithine (cyclic)
Step 1 of 1: glutamate N-acetyltransferase (EC 2.3.1.35). Genes: argJ (MBBWO_03120, A0A2U1S8H3)
  N(2)-acetyl-L-ornithine + L-glutamate = N-acetyl-L-glutamate + L-ornithine [RHEA:15349]

Sub-pathway: N(2)-acetyl-L-ornithine from L-glutamate
Step 2 of 4: acetylglutamate kinase (EC 2.7.2.8). Genes: argB (MBBWO_03050, A0A2U1S8P1)
  N-acetyl-L-glutamate + ATP = N-acetyl-L-glutamyl 5-phosphate + ADP [RHEA:14629]
Step 3 of 4: N-acetyl-gamma-glutamyl-phosphate reductase (EC 1.2.1.38). Genes: argC (MBBWO_03580, A0A2U1S8P8)
  N-acetyl-L-glutamate 5-semialdehyde + phosphate + NADP(+) = N-acetyl-L-glutamyl 5-phosphate + NADPH + H(+) [RHEA:21588]
Step 4 of 4: acetylornithine transaminase (EC 2.6.1.11). Genes: argD (MBBWO_14590, A0A2U1S6C7)
  N(2)-acetyl-L-ornithine + 2-oxoglutarate = N-acetyl-L-glutamate 5-semialdehyde + L-glutamate [RHEA:18049]

Sub-pathway: carbamoyl phosphate from bicarbonate
Step 1 of 1: carbamoyl-phosphate synthase (glutamine-hydrolyzing) (EC 6.3.5.5). Genes: carA (MBBWO_04490, A0A2U1S8Y8)
  hydrogencarbonate + L-glutamine + 2 ATP + H2O = carbamoyl phosphate + L-glutamate + 2 ADP + phosphate + 2 H(+) [RHEA:18633]
  L-glutamine + H2O = L-glutamate + NH4(+) [RHEA:15889]
Step 1 of 1: carbamoyl-phosphate synthase (glutamine-hydrolyzing) (EC 6.3.5.5); carbamoyl-phosphate synthase (ammonia) (EC 6.3.4.16). Genes: carB_2 (MBBWO_04480, A0A2U1S929)
  hydrogencarbonate + L-glutamine + 2 ATP + H2O = carbamoyl phosphate + L-glutamate + 2 ADP + phosphate + 2 H(+) [RHEA:18633]
  hydrogencarbonate + NH4(+) + 2 ATP = carbamoyl phosphate + 2 ADP + phosphate + 2 H(+) [RHEA:18029]

Sub-pathway: L-arginine from L-ornithine and carbamoyl phosphate
Step 2 of 3: argininosuccinate synthase (EC 6.3.4.5). Genes: argG (MBBWO_05920, A0A2U1S6J9)
  L-citrulline + L-aspartate + ATP = 2-(N(omega)-L-arginino)succinate + AMP + diphosphate + H(+) [RHEA:10932]
Step 3 of 3: argininosuccinate lyase (EC 4.3.2.1). Genes: argH1 (MBBWO_10490, A0A2U1S7Y1)
  2-(N(omega)-L-arginino)succinate = fumarate + L-arginine [RHEA:24020]
